# Nitrogen metabolism - Tauraco erythrolophus (red-crested turaco)
KEGG pathway teo00910
Organism: Tauraco erythrolophus (red-crested turaco) (Eukaryotes > Animals > Birds > other Neoaves)
The steps and any description are KEGG's general ones. This genome's genes are matched to them by orthology.
Only part of this genome's gene assignments is listed here.
Class: Metabolism > Energy metabolism

## Reactions
Ammonia => Carbamoyl phosphate. 2 ATP + Ammonia + CO2 + H2O <=> 2 ADP + Orthophosphate + Carbamoyl phosphate (R00149, EC 6.3.4.16). Catalysed by carbamoyl-phosphate synthase (ammonia): CPS1 (104379491).
Ammonia => L-Glutamine. ATP + L-Glutamate + Ammonia <=> ADP + Orthophosphate + L-Glutamine (R00253, EC 6.3.1.2). Catalysed by glutamine synthetase: GLUL (104383387), 104383655.
L-Glutamate <=> Ammonia. L-Glutamate + NAD+ + H2O <=> 2-Oxoglutarate + Ammonia + NADH + H+ (R00243, EC 1.4.1.3). Catalysed by glutamate dehydrogenase (NAD(P)+): GLUD1 (104381811).
L-Glutamate <=> Ammonia. L-Glutamate + NADP+ + H2O <=> 2-Oxoglutarate + Ammonia + NADPH + H+ (R00248, EC 1.4.1.3). Catalysed by glutamate dehydrogenase (NAD(P)+): GLUD1.
CO2 => HCO3-. HCO3- + H+ <=> CO2 + H2O (R10092, EC 4.2.1.1). Catalysed by carbonic anhydrase: CA5A (104370921), 104372557, CA13 (104372640), 104372641, CA9 (104373199), CA12 (104374163), CA3 (104376073), 104379344, CA8 (104381446), CA6 (104383299), CA7 (104384184); carbonic anhydrase 2: CA2 (104382245); carbonic anhydrase 4: CA4 (104373632).
